Organism: Glycine max
Source: MapMan bin assignment (MapMan store resource 533)

Complex (26):
- LOC100802600 (coatomer subunit alpha-2)
- LOC100527022 (uncharacterized LOC100527022)
- COPZ1 (nonclathrin coat protein zeta1-COP)
- LOC100805072 (coatomer subunit alpha-2)
- LOC100784608 (coatomer subunit gamma-2)
- LOC100778853 (coatomer subunit alpha-1)
- LOC100815780 (coatomer subunit beta'-2)
- LOC100818132 (coatomer subunit beta'-2)
- LOC100789362 (coatomer subunit gamma-2)
- LOC100775726 (coatomer subunit zeta-1)
- LOC100791801 (coatomer subunit gamma-2)
- LOC100814149 (coatomer subunit gamma)
- LOC100817023 (coatomer subunit zeta-2)
- LOC100802469 (coatomer subunit beta-1)
- LOC100778815 (coatomer subunit delta)
- LOC100785260 (coatomer subunit delta)
- COPE2 (epsilon2-COP)
- LOC100780122 (coatomer subunit delta)
- LOC100804239 (coatomer subunit beta'-2)
- LOC100814417 (coatomer subunit beta-1)
- LOC100806837 (coatomer subunit delta)
- LOC100797508 (coatomer subunit beta'-2)
- COPE1 (epsilon1-COP)
- COPZ2 (nonclathrin coat protein zeta2-COP)
- LOC100784701 (coatomer subunit alpha-2)
- LOC100781504 (coatomer subunit alpha-2)

Recruiting (66):
- ARF (ADP-ribosylation factor)
- glyma.06g164700
- glyma.11g205900
- glyma.18g221400
- LOC100305554 (uncharacterized LOC100305554)
- LOC100305887 (ADP-ribosylation factor A1E-like protein)
- LOC100306021 (uncharacterized LOC100306021)
- LOC100499890 (uncharacterized LOC100499890)
- LOC100499903 (uncharacterized LOC100499903)
- LOC100526848 (uncharacterized LOC100526848)
- LOC100527744 (ADP-ribosylation factor)
- LOC100527908 (uncharacterized LOC100527908)
- LOC100777084 (ADP-ribosylation factor GTPase-activating protein AGD12)
- LOC100778302 (ADP-ribosylation factor GTPase-activating protein AGD7)
- LOC100778623 (ADP-ribosylation factor)
- LOC100778814 (brefeldin A-inhibited guanine nucleotide-exchange protein 2)
- LOC100780239 (ARF guanine-nucleotide exchange factor GNOM)
- LOC100780452 (ADP-ribosylation factor GTPase-activating protein AGD5)
- LOC100780727 (probable ADP-ribosylation factor GTPase-activating protein AGD15)
- LOC100781846 (ADP-ribosylation factor)
- LOC100782540 (brefeldin A-inhibited guanine nucleotide-exchange protein 5)
- LOC100783833 (brefeldin A-inhibited guanine nucleotide-exchange protein 2)
- LOC100784083 (ARF guanine-nucleotide exchange factor GNOM)
- LOC100785169 (probable ADP-ribosylation factor GTPase-activating protein AGD8)
- LOC100788316 (probable ADP-ribosylation factor GTPase-activating protein AGD14)
- LOC100789134 (ADP-ribosylation factor GTPase-activating protein AGD3)
- LOC100789153 (ARF guanine-nucleotide exchange factor GNOM)
- LOC100789436 (ADP-ribosylation factor 2-B)
- LOC100789674 (ARF guanine-nucleotide exchange factor GNOM)
- LOC100789796 (probable ADP-ribosylation factor GTPase-activating protein AGD8)
- LOC100789910 (ADP-ribosylation factor GTPase-activating protein AGD5)
- LOC100789988 (brefeldin A-inhibited guanine nucleotide-exchange protein 2)
- LOC100790876 (ADP-ribosylation factor GTPase-activating protein AGD12)
- LOC100791271 (ADP-ribosylation factor-like protein)
- LOC100792517 (ADP-ribosylation factor GTPase-activating protein AGD3)
- LOC100792658 (ADP-ribosylation factor GTPase-activating protein AGD7)
- LOC100794964 (probable ADP-ribosylation factor GTPase-activating protein AGD14)
- LOC100794995 (brefeldin A-inhibited guanine nucleotide-exchange protein 5)
- LOC100796006 (ADP-ribosylation factor GTPase-activating protein AGD2)
- LOC100796123 (ADP-ribosylation factor 2)
- LOC100796740 (ADP-ribosylation factor GTPase-activating protein AGD4)
- LOC100797073 (ADP-ribosylation factor GTPase-activating protein AGD1)
- LOC100797931 (ADP-ribosylation factor)
- LOC100798227 (ADP-ribosylation factor GTPase-activating protein AGD3)
- LOC100798955 (brefeldin A-inhibited guanine nucleotide-exchange protein 2)
- LOC100801306 (probable ADP-ribosylation factor GTPase-activating protein AGD6)
- LOC100801578 (brefeldin A-inhibited guanine nucleotide-exchange protein 1)
- LOC100802024 (ARF guanine-nucleotide exchange factor GNOM)
- LOC100802587 (ADP-ribosylation factor)
- LOC100802691 (probable ADP-ribosylation factor GTPase-activating protein AGD15)
- LOC100803735 (probable ADP-ribosylation factor GTPase-activating protein AGD15)
- LOC100806519 (ADP-ribosylation factor GTPase-activating protein AGD7)
- LOC100806567 (ADP-ribosylation factor GTPase-activating protein AGD12)
- LOC100807561 (probable ADP-ribosylation factor GTPase-activating protein AGD5-like)
- LOC100807631 (ADP-ribosylation factor 2)
- LOC100808042 (ADP-ribosylation factor 2)
- LOC100810806 (ADP-ribosylation factor GTPase-activating protein AGD12)
- LOC100811766 (ARF guanine-nucleotide exchange factor GNOM)
- LOC100813389 (brefeldin A-inhibited guanine nucleotide-exchange protein 1)
- LOC100813814 (ADP-ribosylation factor-like protein 5)
- LOC100815076 (ADP-ribosylation factor GTPase-activating protein AGD5)
- LOC100815426 (ADP-ribosylation factor 1)
- LOC100816276 (ADP-ribosylation factor-like)
- LOC100816853 (probable ADP-ribosylation factor GTPase-activating protein AGD15)
- LOC100817495 (probable ADP-ribosylation factor GTPase-activating protein AGD14)
- LOC100818318 (ARF guanine-nucleotide exchange factor GNL2)

MapMan bin: Vesicle trafficking > retrograde trafficking > Coat protein I (COPI) coatomer machinery
Identifier: 22.2.1
Parent bin: Vesicle trafficking > retrograde trafficking
Child terms with annotated genes: Vesicle trafficking > retrograde trafficking > Coat protein I (COPI) coatomer machinery > coat protein complex (26); Vesicle trafficking > retrograde trafficking > Coat protein I (COPI) coatomer machinery > coat protein recruiting (66)
